Organism: Ceratophyllum demersum
Source: MapMan bin assignment (PLAZA 5.0)

Genes assigned to this bin (1):
- CDE02G1475

MapMan bin: Chromatin organisation > post-translational histone modification > histone arginine methylation > TDRD3-TOP3B methyl-arginine reader complex > reader component TDRD3
Identifier: 12.3.4.3.1
Parent bin: Chromatin organisation > post-translational histone modification > histone arginine methylation > TDRD3-TOP3B methyl-arginine reader complex
